Riboflavin biosynthesis in Pseudonocardia cypriaca

Class: Cofactor biosynthesis. Proteins placed by automatic annotation (unreviewed entries).

Sub-pathway: 2-hydroxy-3-oxobutyl phosphate from D-ribulose 5-phosphate
Step 1 of 1: 3,4-dihydroxy-2-butanone-4-phosphate synthase (EC 4.1.99.12); GTP cyclohydrolase II (EC 3.5.4.25). Genes: ribBA (FB388_4160, A0A543FT05), ribBA (FB388_3159, A0A543GI70)
  D-ribulose 5-phosphate = (2S)-2-hydroxy-3-oxobutyl phosphate + formate + H(+) [RHEA:18457]
  GTP + 4 H2O = 2,5-diamino-6-hydroxy-4-(5-phosphoribosylamino)-pyrimidine + formate + 2 phosphate + 3 H(+) [RHEA:23704]

Sub-pathway: 5-amino-6-(D-ribitylamino)uracil from GTP
Step 1 of 4: GTP cyclohydrolase II (EC 3.5.4.25). Genes: ribA (FB388_0193, A0A543G9U4)
  GTP + 4 H2O = 2,5-diamino-6-hydroxy-4-(5-phosphoribosylamino)-pyrimidine + formate + 2 phosphate + 3 H(+) [RHEA:23704]

Sub-pathway: riboflavin from 2-hydroxy-3-oxobutyl phosphate and 5-amino-6-(D-ribitylamino)uracil
Step 1 of 2: 6,7-dimethyl-8-ribityllumazine synthase (EC 2.5.1.78). Genes: ribH (FB388_3158, A0A543GI44)
  (2S)-2-hydroxy-3-oxobutyl phosphate + 5-amino-6-(D-ribitylamino)uracil = 6,7-dimethyl-8-(1-D-ribityl)lumazine + phosphate + 2 H2O + H(+) [RHEA:26152]
